A KEGG organism pathway
Organism: Staphylococcus haemolyticus JCSC1435 (Prokaryotes > Bacteria > Bacilli > Staphylococcus)
Genes are placed on KEGG's reference pathway by orthology. The organism may not use every step.

[Reactions]
- L-Ornithine <=> D-Ornithine (R00672, EC 5.1.1.12). Catalysed by ornithine racemase: unnamed protein product (SH0862).
- D-Ornithine => N5-Citryl-D-ornithine. D-Ornithine + Citrate + ATP <=> N5-Citryl-D-ornithine + AMP + Diphosphate (R12353, EC 6.3.2.58). Catalysed by D-ornithine---citrate ligase: unnamed protein product (SH0859).
- N5-Citryl-D-ornithine => Staphyloferrin A. N5-Citryl-D-ornithine + Citrate + ATP <=> Staphyloferrin A + AMP + Diphosphate (R12354, EC 6.3.2.57). Catalysed by staphyloferrin A synthase: unnamed protein product (SH0861).

The pathway described above: Biosynthesis of various other secondary metabolites - Staphylococcus haemolyticus JCSC1435
KEGG pathway sha00997
Class: Metabolism > Biosynthesis of other secondary metabolites
